AGORA2 Paeniclostridium sordellii UMC1: Glycerophospholipid metabolism (part 2 of 2)
Organism: Paeniclostridium sordellii UMC1
151 reactions and 20 genes.
Reactions are grouped by the subsystem they have in other AGORA2 strains.

reaction | equation | compartment | EC | gene rule | PMID
PSDAI17: anteisoheptadecanoyl-phosphatidylserine decarboxylase | H+ + Phosphatidylserine (14-methyl-hexadecanoyl, anteiso-C17) -> CO2 + Phosphatidylethanolamine (14-methyl-hexadecanoyl, anteiso-C17) | cytoplasm | 4.1.1.65 | - | -
G3PATI14: isotetradecanoyl-glycerol-3-phosphate O-acyltransferase | Glycerol 3-phosphate + H+ + fa1coa,Iso-C14:0 CoA Isotetradecanoyl-CoA -> 1-isotetradecanoyl-sn-glycerol 3-phosphate (12-methyl-tridecanoyl, iso-C14) + CoA | cytoplasm | 2.3.1.15 | Paeniclostridium_sordellii_UMC1__.RAST.CDS.2122 and Paeniclostridium_sordellii_UMC1__.RAST.CDS.2069 | -
ACOAAGPATI14: isotetradecanoyl-1-acylglycerol-3-phosphate O-acyltransferase | 1-isotetradecanoyl-sn-glycerol 3-phosphate (12-methyl-tridecanoyl, iso-C14) + fa1coa,Iso-C14:0 CoA Isotetradecanoyl-CoA -> CoA + H+ + 1,2-diisotetradecanoyl-sn-glycerol 3-phosphate (12-methyl-tridecanoyl, iso-C14) | cytoplasm | 2.3.1.51 | Paeniclostridium_sordellii_UMC1__.RAST.CDS.1620 or Paeniclostridium_sordellii_UMC1__.RAST.CDS.1654 | -
DASYNI14: isotetradecanoyl-phosphatidate cytidylyltransferase | CTP + H+ + 1,2-diisotetradecanoyl-sn-glycerol 3-phosphate (12-methyl-tridecanoyl, iso-C14) -> CDP-1,2-diisotetradecanoylglycerol (12-methyl-tridecanoyl, iso-C14) + Diphosphate | cytoplasm | 2.7.7.41 | Paeniclostridium_sordellii_UMC1__.RAST.CDS.3103 | -
PGSAI14: isotetradecanoyl-CDPdiacylglycerolsn-glycerol-3-phosphate 3-phosphatidyltransferase | CDP-1,2-diisotetradecanoylglycerol (12-methyl-tridecanoyl, iso-C14) + Glycerol 3-phosphate -> CMP + H+ + Phosphatidylglycerophosphate (12-methyltridecanoyl, iso-C14) | cytoplasm | 2.7.8.5 | Paeniclostridium_sordellii_UMC1__.RAST.CDS.1092 or Paeniclostridium_sordellii_UMC1__.RAST.CDS.3116 | -
G3PATI15: isopentadecanoyl-glycerol-3-phosphate O-acyltransferase | Glycerol 3-phosphate + H+ + fa3coa,Iso-C15:0 CoA Isopentadecanoyl-CoA -> 1-isopentadecanoyl-sn-glycerol 3-phosphate (13-methyl-tetradecanoyl, iso-C15) + CoA | cytoplasm | 2.3.1.15 | Paeniclostridium_sordellii_UMC1__.RAST.CDS.2069 and Paeniclostridium_sordellii_UMC1__.RAST.CDS.2122 | -
ACOAAGPATI15: isopentadecanoyl-1-acylglycerol-3-phosphate O-acyltransferase | 1-isopentadecanoyl-sn-glycerol 3-phosphate (13-methyl-tetradecanoyl, iso-C15) + fa3coa,Iso-C15:0 CoA Isopentadecanoyl-CoA -> CoA + H+ + 1,2-diisopentadecanoyl-sn-glycerol 3-phosphate (13-methyl-tetradecanoyl, iso-C15) | cytoplasm | 2.3.1.51 | Paeniclostridium_sordellii_UMC1__.RAST.CDS.1620 or Paeniclostridium_sordellii_UMC1__.RAST.CDS.1654 | -
DASYNI15: isopentadecanoyl-phosphatidate cytidylyltransferase | CTP + H+ + 1,2-diisopentadecanoyl-sn-glycerol 3-phosphate (13-methyl-tetradecanoyl, iso-C15) -> CDP-1,2-diisopentadecanoylglycerol (13-methyl-tetradecanoyl, iso-C15) + Diphosphate | cytoplasm | 2.7.7.41 | Paeniclostridium_sordellii_UMC1__.RAST.CDS.3103 | -
PGSAI15: isopentadecanoyl-CDPdiacylglycerolsn-glycerol-3-phosphate 3-phosphatidyltransferase | CDP-1,2-diisopentadecanoylglycerol (13-methyl-tetradecanoyl, iso-C15) + Glycerol 3-phosphate -> CMP + H+ + Phosphatidylglycerophosphate (13-methyltetradecanoyl, iso-C15) | cytoplasm | 2.7.8.5 | Paeniclostridium_sordellii_UMC1__.RAST.CDS.1092 or Paeniclostridium_sordellii_UMC1__.RAST.CDS.3116 | -
G3PATI16: isohexadecanoyl-glycerol-3-phosphate O-acyltransferase | Glycerol 3-phosphate + H+ + fa6coa,Iso-C16:0 CoA Isohexadecanoyl-CoA -> 1-isohexadecanoyl-sn-glycerol 3-phosphate (14-methyl-pentadecanoyl, iso-C16) + CoA | cytoplasm | 2.3.1.15 | Paeniclostridium_sordellii_UMC1__.RAST.CDS.2122 and Paeniclostridium_sordellii_UMC1__.RAST.CDS.2069 | -
ACOAAGPATI16: isohexadecanoyl-1-acylglycerol-3-phosphate O-acyltransferase | 1-isohexadecanoyl-sn-glycerol 3-phosphate (14-methyl-pentadecanoyl, iso-C16) + fa6coa,Iso-C16:0 CoA Isohexadecanoyl-CoA -> CoA + H+ + 1,2-diisohexadecanoyl-sn-glycerol 3-phosphate (14-methyl-pentadecanoyl, iso-C16) | cytoplasm | 2.3.1.51 | Paeniclostridium_sordellii_UMC1__.RAST.CDS.1654 or Paeniclostridium_sordellii_UMC1__.RAST.CDS.1620 | -
DASYNI16: isohexadecanoyl-phosphatidate cytidylyltransferase | CTP + H+ + 1,2-diisohexadecanoyl-sn-glycerol 3-phosphate (14-methyl-pentadecanoyl, iso-C16) -> CDP-1,2-diisohexadecanoylglycerol (14-methyl-pentadecanoyl, iso-C16) + Diphosphate | cytoplasm | 2.7.7.41 | Paeniclostridium_sordellii_UMC1__.RAST.CDS.3103 | -
PGSAI16: isohexadecanoyl-CDPdiacylglycerolsn-glycerol-3-phosphate 3-phosphatidyltransferase | CDP-1,2-diisohexadecanoylglycerol (14-methyl-pentadecanoyl, iso-C16) + Glycerol 3-phosphate -> CMP + H+ + Phosphatidylglycerophosphate (14-methylpentadecanoyl, iso-C16) | cytoplasm | 2.7.8.5 | Paeniclostridium_sordellii_UMC1__.RAST.CDS.1092 or Paeniclostridium_sordellii_UMC1__.RAST.CDS.3116 | -
G3PATI17: isoheptadecanoyl-glycerol-3-phosphate O-acyltransferase | Glycerol 3-phosphate + fa11coa, Iso-C17:0 CoA Isoheptadecanoyl-CoA -> 1-isoheptadecanoyl-sn-glycerol 3-phosphate (15-methyl-hexadecanoyl, iso-C17) + CoA | cytoplasm | 2.3.1.15 | Paeniclostridium_sordellii_UMC1__.RAST.CDS.2069 and Paeniclostridium_sordellii_UMC1__.RAST.CDS.2122 | -
ACOAAGPATI17: isoheptadecanoyl-1-acylglycerol-3-phosphate O-acyltransferase | 1-isoheptadecanoyl-sn-glycerol 3-phosphate (15-methyl-hexadecanoyl, iso-C17) + fa11coa, Iso-C17:0 CoA Isoheptadecanoyl-CoA -> CoA + 1,2-diisoheptadecanoyl-sn-glycerol 3-phosphate (15-methyl-hexadecanoyl, iso-C17) | cytoplasm | 2.3.1.51 | Paeniclostridium_sordellii_UMC1__.RAST.CDS.1654 or Paeniclostridium_sordellii_UMC1__.RAST.CDS.1620 | -
DASYNI17: isoheptadecanoyl-phosphatidate cytidylyltransferase | CTP + H+ + 1,2-diisoheptadecanoyl-sn-glycerol 3-phosphate (15-methyl-hexadecanoyl, iso-C17) -> CDP-1,2-diisoheptadecanoylglycerol (15-methyl-hexadecanoyl, iso-C17) + Diphosphate | cytoplasm | 2.7.7.41 | Paeniclostridium_sordellii_UMC1__.RAST.CDS.3103 | -
PGSAI17: isoheptadecanoyl-CDPdiacylglycerolsn-glycerol-3-phosphate 3-phosphatidyltransferase | CDP-1,2-diisoheptadecanoylglycerol (15-methyl-hexadecanoyl, iso-C17) + Glycerol 3-phosphate -> CMP + H+ + Phosphatidylglycerophosphate (15-methyl-hexadecanoyl, iso-C17) | cytoplasm | 2.7.8.5 | Paeniclostridium_sordellii_UMC1__.RAST.CDS.1092 or Paeniclostridium_sordellii_UMC1__.RAST.CDS.3116 | -
PGPPI17: isoheptadecanoyl-Phosphatidylglycerophosphate phosphohydrolase | H2O + Phosphatidylglycerophosphate (15-methyl-hexadecanoyl, iso-C17) -> Phosphatidylglycerol (15-methyl-hexadecanoyl, iso-C17) + phosphate | cytoplasm | 3.1.3.27 | - | -
PSSAI17: isoheptadecanoyl-CDPdiacylglycerol-serine O-phosphatidyltransferase | CDP-1,2-diisoheptadecanoylglycerol (15-methyl-hexadecanoyl, iso-C17) + L-serine -> CMP + H+ + Phosphatidylserine (15-methyl-hexadecanoyl, iso-C17) | cytoplasm | 2.7.8.8 | - | -
PSDI17: isoheptadecanoyl-phosphatidylserine decarboxylase | H+ + Phosphatidylserine (15-methyl-hexadecanoyl, iso-C17) -> CO2 + Phosphatidylethanolamine (15-methyl-hexadecanoyl, iso-C17) | cytoplasm | 4.1.1.65 | - | -
G3PCT: glycerol-3-phosphate cytidylyltransferase | CTP + Glycerol 3-phosphate + H+ -> CDPglycerol + Diphosphate | cytoplasm | 2.7.7.39 | - | -
G3PD2: glycerol-3-phosphate dehydrogenase (NADP) | Glycerol 3-phosphate + NADP+ -> Dihydroxyacetone phosphate + H+ + NADPH | cytoplasm | 1.1.1.94 | Paeniclostridium_sordellii_UMC1__.RAST.CDS.2121 | -
PSSA180: Phosphatidylserine syntase (n-C18:0) | CDP-1,2-dioctadecanoylglycerol + L-serine -> CMP + H+ + phosphatidylserine (dioctadecanoyl, n-C18:0) | cytoplasm | 2.7.8.8 | - | -
PSD180: Phosphatidylserine decarboxylase (n-C18:0) | H+ + phosphatidylserine (dioctadecanoyl, n-C18:0) -> CO2 + phosphatidylethanolamine (dioctadecanoyl, n-C18:0) | cytoplasm | 4.1.1.65 | - | -
APAT: apolipoprotein N acyl transferase | Acetyl-CoA + H2O + 2,3,4,5-Tetrahydrodipicolinate <-> N Acetyl L 2 amino 6 oxopimelate + CoA | cytoplasm | 2.3.1.- | Paeniclostridium_sordellii_UMC1__.RAST.CDS.949 | -
CHCOAL: 6-carboxyhexanoate-CoA ligase | ATP + CoA + Pimelate -> AMP + Pimeloyl-CoA + Diphosphate | cytoplasm | 6.2.1.14 | Paeniclostridium_sordellii_UMC1__.RAST.CDS.57 | -
DAGK120: diacylglycerol kinase (n-C12:0) | 1,2-Diacyl-sn-glycerol (didodecanoyl, n-C12:0) + ATP -> ADP + H+ + 1,2-didodecanoyl-sn-glycerol 3-phosphate | cytoplasm | 2.7.1.107 | Paeniclostridium_sordellii_UMC1__.RAST.CDS.2704 | -
DAGK140: diacylglycerol kinase (n-C14:0) | 1,2-Diacyl-sn-glycerol (ditetradecanoyl, n-C14:0) + ATP -> ADP + H+ + 1,2-ditetradecanoyl-sn-glycerol 3-phosphate | cytoplasm | 2.7.1.107 | Paeniclostridium_sordellii_UMC1__.RAST.CDS.2704 | -
DAGK141: diacylglycerol kinase (n-C14:1) | 1,2-Diacyl-sn-glycerol (ditetradec-7-enoyl, n-C14:1) + ATP -> ADP + H+ + 1,2-ditetradec-7-enoyl-sn-glycerol 3-phosphate | cytoplasm | 2.7.1.107 | Paeniclostridium_sordellii_UMC1__.RAST.CDS.2704 | -
DAGK160: diacylglycerol kinase (n-C16:0) | 1,2-Diacyl-sn-glycerol (dihexadecanoyl, n-C16:0) + ATP -> ADP + H+ + 1,2-dihexadecanoyl-sn-glycerol 3-phosphate | cytoplasm | 2.7.1.107 | Paeniclostridium_sordellii_UMC1__.RAST.CDS.2704 | -
DAGK161: diacylglycerol kinase (n-C16:1) | 1,2-Diacyl-sn-glycerol (dihexadec-9-enoyl, n-C16:1) + ATP -> ADP + H+ + 1,2-dihexadec-9-enoyl-sn-glycerol 3-phosphate | cytoplasm | 2.7.1.107 | Paeniclostridium_sordellii_UMC1__.RAST.CDS.2704 | -
DAGK180: diacylglycerol kinase (n-C18:0) | 1,2-Diacyl-sn-glycerol (dioctadecanoyl, n-C18:0) + ATP -> ADP + H+ + 1,2-dioctadecanoyl-sn-glycerol 3-phosphate | cytoplasm | 2.7.1.107 | Paeniclostridium_sordellii_UMC1__.RAST.CDS.2704 | -
DAGK181: diacylglycerol kinase (n-C18:1) | 1,2-Diacyl-sn-glycerol (dioctadec-11-enoyl, n-C18:1) + ATP -> ADP + H+ + 1,2-dioctadec-11-enoyl-sn-glycerol 3-phosphate | cytoplasm | 2.7.1.107 | Paeniclostridium_sordellii_UMC1__.RAST.CDS.2704 | -
GPDDA1: Glycerophosphodiester Phosphodiesterase (Glycerophosphocholine) | sn-Glycero-3-phosphocholine + H2O -> Choline + Glycerol 3-phosphate + H+ | cytoplasm | 3.1.4.2, 3.1.4.46 | Paeniclostridium_sordellii_UMC1__.RAST.CDS.728 | -
IAHDGK: anteisoheptadecanoyl-Diacylglycerol kinase | 1,2-Dianteisoheptadecanoyl-sn-glycerol + ATP -> ADP + H+ + 1,2-dianteisoheptadecanoyl-sn-glycerol 3-phosphate (14-methyl-hexadecanoyl, anteiso-C17) | cytoplasm | 2.7.1.107 | Paeniclostridium_sordellii_UMC1__.RAST.CDS.2704 | -
IAPDGK: anteisopentadecanoyl-Diacylglycerol kinase | 1,2-Dianteisopentadecanoyl-sn-glycerol + ATP -> ADP + H+ + 1,2-dianteisopentadecanoyl-sn-glycerol 3-phosphate (12-methyl-tetradecanoyl, anteiso-C15) | cytoplasm | 2.7.1.107 | Paeniclostridium_sordellii_UMC1__.RAST.CDS.2704 | -
IHDGK: isoheptadecanoyl-Diacylglycerol kinase | 1,2-Diisoheptadecanoyl-sn-glycerol + ATP -> ADP + H+ + 1,2-diisoheptadecanoyl-sn-glycerol 3-phosphate (15-methyl-hexadecanoyl, iso-C17) | cytoplasm | 2.7.1.107 | Paeniclostridium_sordellii_UMC1__.RAST.CDS.2704 | -
IHXDGK: isohexadecanoyl-Diacylglycerol kinase | 1,2-Diisohexadecanoyl-sn-glycerol + ATP -> ADP + H+ + 1,2-diisohexadecanoyl-sn-glycerol 3-phosphate (14-methyl-pentadecanoyl, iso-C16) | cytoplasm | 2.7.1.107 | Paeniclostridium_sordellii_UMC1__.RAST.CDS.2704 | -
IPDGK: isopentadecanoyl-Diacylglycerol kinase | 1,2-Diisopentadecanoyl-sn-glycerol + ATP -> ADP + H+ + 1,2-diisopentadecanoyl-sn-glycerol 3-phosphate (13-methyl-tetradecanoyl, iso-C15) | cytoplasm | 2.7.1.107 | Paeniclostridium_sordellii_UMC1__.RAST.CDS.2704 | -
ITDGK: isotetradecanoyl-Diacylglycerol kinase | 1,2-Diisotetradecanoyl-sn-glycerol + ATP -> ADP + H+ + 1,2-diisotetradecanoyl-sn-glycerol 3-phosphate (12-methyl-tridecanoyl, iso-C14) | cytoplasm | 2.7.1.107 | Paeniclostridium_sordellii_UMC1__.RAST.CDS.2704 | -
LPLIPAL1E120: Lysophospholipase L1 (2-acylglycerophosphoethanolamine, n-C12:0) | 1-Acyl-sn-glycero-3-phosphoethanolamine (n-C12:0) + H2O -> laurate + sn-Glycero-3-phosphoethanolamine + H+ | cytoplasm | 3.1.1.5 | Paeniclostridium_sordellii_UMC1__.RAST.CDS.2322 | -
GPDDA2: Glycerophosphodiester phosphodiesterase (Glycerophosphoethanolamine) | sn-Glycero-3-phosphoethanolamine + H2O -> Ethanolamine + Glycerol 3-phosphate + H+ | cytoplasm | 3.1.4.46 | Paeniclostridium_sordellii_UMC1__.RAST.CDS.728 | -
LPLIPAL1E140: Lysophospholipase L1 (2-acylglycerophosphoethanolamine, n-C14:0) | 1-Acyl-sn-glycero-3-phosphoethanolamine (n-C14:0) + H2O -> sn-Glycero-3-phosphoethanolamine + H+ + tetradecanoate (n-C14:0) | cytoplasm | 3.1.1.5 | Paeniclostridium_sordellii_UMC1__.RAST.CDS.2322 | -
LPLIPAL1E141: Lysophospholipase L1 (2-acylglycerophosphoethanolamine, n-C14:1) | 1-Acyl-sn-glycero-3-phosphoethanolamine (n-C14:1) + H2O -> sn-Glycero-3-phosphoethanolamine + H+ + tetradecenoate (n-C14:1) | cytoplasm | 3.1.1.5 | Paeniclostridium_sordellii_UMC1__.RAST.CDS.2322 | -
LPLIPAL1E160: Lysophospholipase L1 (2-acylglycerophosphoethanolamine, n-C16:0) | 1-Acyl-sn-glycero-3-phosphoethanolamine (n-C16:0) + H2O -> sn-Glycero-3-phosphoethanolamine + H+ + Hexadecanoate (n-C16:0) | cytoplasm | 3.1.1.5 | Paeniclostridium_sordellii_UMC1__.RAST.CDS.2322 | -
LPLIPAL1E161: Lysophospholipase L1 (2-acylglycerophosphoethanolamine, n-C16:1) | 1-Acyl-sn-glycero-3-phosphoethanolamine (n-C16:1) + H2O -> sn-Glycero-3-phosphoethanolamine + H+ + Hexadecenoate (n-C16:1) | cytoplasm | 3.1.1.5 | Paeniclostridium_sordellii_UMC1__.RAST.CDS.2322 | -
LPLIPAL1E180: Lysophospholipase L1 (2-acylglycerophosphoethanolamine, n-C18:0) | 1-Acyl-sn-glycero-3-phosphoethanolamine (n-C18:0) + H2O -> sn-Glycero-3-phosphoethanolamine + H+ + octadecanoate (n-C18:0) | cytoplasm | 3.1.1.5 | Paeniclostridium_sordellii_UMC1__.RAST.CDS.2322 | -
LPLIPAL1E181: Lysophospholipase L1 (2-acylglycerophosphoethanolamine, n-C18:1) | 1-Acyl-sn-glycero-3-phosphoethanolamine (n-C18:1) + H2O -> sn-Glycero-3-phosphoethanolamine + H+ + octadecenoate (n-C18:1) | cytoplasm | 3.1.1.5 | Paeniclostridium_sordellii_UMC1__.RAST.CDS.2322 | -
LPLIPAL1G120: Lysophospholipase L1 (2-acylglycerophosphoglycerol, n-C12:0) | 1-Acyl-sn-glycero-3-phosphoglycerol (n-C12:0) + H2O -> laurate + Glycerophosphoglycerol + H+ | cytoplasm | 3.1.1.5 | Paeniclostridium_sordellii_UMC1__.RAST.CDS.2322 | -
GPDDA4: Glycerophosphodiester phosphodiesterase (Glycerophosphoglycerol) | Glycerophosphoglycerol + H2O -> Glycerol 3-phosphate + Glycerol + H+ | cytoplasm | 3.1.4.46 | Paeniclostridium_sordellii_UMC1__.RAST.CDS.728 | -
LPLIPAL1G140: Lysophospholipase L1 (2-acylglycerophosphoglycerol, n-C14:0) | 1-Acyl-sn-glycero-3-phosphoglycerol (n-C14:0) + H2O -> Glycerophosphoglycerol + H+ + tetradecanoate (n-C14:0) | cytoplasm | 3.1.1.5 | Paeniclostridium_sordellii_UMC1__.RAST.CDS.2322 | -
LPLIPAL1G141: Lysophospholipase L1 (2-acylglycerophosphoglycerol, n-C14:1) | 1-Acyl-sn-glycero-3-phosphoglycerol (n-C14:1) + H2O -> Glycerophosphoglycerol + H+ + tetradecenoate (n-C14:1) | cytoplasm | 3.1.1.5 | Paeniclostridium_sordellii_UMC1__.RAST.CDS.2322 | -
LPLIPAL1G160: Lysophospholipase L1 (2-acylglycerophosphoglycerol, n-C16:0) | 1-Acyl-sn-glycero-3-phosphoglycerol (n-C16:0) + H2O -> Glycerophosphoglycerol + H+ + Hexadecanoate (n-C16:0) | cytoplasm | 3.1.1.5 | Paeniclostridium_sordellii_UMC1__.RAST.CDS.2322 | -
LPLIPAL1G161: Lysophospholipase L1 (2-acylglycerophosphoglycerol, n-C16:1) | 1-Acyl-sn-glycero-3-phosphoglycerol (n-C16:1) + H2O -> Glycerophosphoglycerol + H+ + Hexadecenoate (n-C16:1) | cytoplasm | 3.1.1.5 | Paeniclostridium_sordellii_UMC1__.RAST.CDS.2322 | -
LPLIPAL1G180: Lysophospholipase L1 (2-acylglycerophosphoglycerol, n-C18:0) | 1-Acyl-sn-glycero-3-phosphoglycerol (n-C18:0) + H2O -> Glycerophosphoglycerol + H+ + octadecanoate (n-C18:0) | cytoplasm | 3.1.1.5 | Paeniclostridium_sordellii_UMC1__.RAST.CDS.2322 | -
LPLIPAL1G181: Lysophospholipase L1 (2-acylglycerophosphoglycerol, n-C18:1) | 1-Acyl-sn-glycero-3-phosphoglycerol (n-C18:1) + H2O -> Glycerophosphoglycerol + H+ + octadecenoate (n-C18:1) | cytoplasm | 3.1.1.5 | Paeniclostridium_sordellii_UMC1__.RAST.CDS.2322 | -
LPLIPAL2A120: Lysophospholipase L2 (2-acylglycerophosphotidate, n-C12:0) | 2-dodecanoyl-sn-glycerol 3-phosphate + H2O -> laurate + Glycerol 3-phosphate + 2 H+ | cytoplasm | 3.1.1.5 | Paeniclostridium_sordellii_UMC1__.RAST.CDS.2322 | -
LPLIPAL2A140: Lysophospholipase L2 (2-acylglycerophosphotidate, n-C14:0) | 2-tetradecanoyl-sn-glycerol 3-phosphate + H2O -> Glycerol 3-phosphate + 2 H+ + tetradecanoate (n-C14:0) | cytoplasm | 3.1.1.5 | Paeniclostridium_sordellii_UMC1__.RAST.CDS.2322 | -
LPLIPAL2A141: Lysophospholipase L2 (2-acylglycerophosphotidate, n-C14:1) | 2-tetradec-7-enoyl-sn-glycerol 3-phosphate + H2O -> Glycerol 3-phosphate + 2 H+ + tetradecenoate (n-C14:1) | cytoplasm | 3.1.1.5 | Paeniclostridium_sordellii_UMC1__.RAST.CDS.2322 | -
LPLIPAL2A160: Lysophospholipase L2 (2-acylglycerophosphotidate, n-C16:0) | 2-hexadecanoyl-sn-glycerol 3-phosphate + H2O -> Glycerol 3-phosphate + 2 H+ + Hexadecanoate (n-C16:0) | cytoplasm | 3.1.1.5 | Paeniclostridium_sordellii_UMC1__.RAST.CDS.2322 | -
LPLIPAL2A161: Lysophospholipase L2 (2-acylglycerophosphotidate, n-C16:1) | 2-hexadec-9-enoyl-sn-glycerol 3-phosphate + H2O -> Glycerol 3-phosphate + 2 H+ + Hexadecenoate (n-C16:1) | cytoplasm | 3.1.1.5 | Paeniclostridium_sordellii_UMC1__.RAST.CDS.2322 | -
LPLIPAL2A180: Lysophospholipase L2 (2-acylglycerophosphotidate, n-C18:0) | 2-octadecanoyl-sn-glycerol 3-phosphate + H2O -> Glycerol 3-phosphate + 2 H+ + octadecanoate (n-C18:0) | cytoplasm | 3.1.1.5 | Paeniclostridium_sordellii_UMC1__.RAST.CDS.2322 | -
LPLIPAL2A181: Lysophospholipase L2 (2-acylglycerophosphotidate, n-C18:1) | 2-octadec-11-enoyl-sn-glycerol 3-phosphate + H2O -> Glycerol 3-phosphate + 2 H+ + octadecenoate (n-C18:1) | cytoplasm | 3.1.1.5 | Paeniclostridium_sordellii_UMC1__.RAST.CDS.2322 | -
LPLIPAL2E120: Lysophospholipase L2 (2-acylglycerophosphoethanolamine, n-C12:0) | 2-Acyl-sn-glycero-3-phosphoethanolamine (n-C12:0) + H2O -> laurate + sn-Glycero-3-phosphoethanolamine + H+ | cytoplasm | 3.1.1.5 | Paeniclostridium_sordellii_UMC1__.RAST.CDS.2322 | -
LPLIPAL2E140: Lysophospholipase L2 (2-acylglycerophosphoethanolamine, n-C14:0) | 2-Acyl-sn-glycero-3-phosphoethanolamine (n-C14:0) + H2O -> sn-Glycero-3-phosphoethanolamine + H+ + tetradecanoate (n-C14:0) | cytoplasm | 3.1.1.5 | Paeniclostridium_sordellii_UMC1__.RAST.CDS.2322 | -
LPLIPAL2E141: Lysophospholipase L2 (2-acylglycerophosphoethanolamine, n-C14:1) | 2-Acyl-sn-glycero-3-phosphoethanolamine (n-C14:1) + H2O -> sn-Glycero-3-phosphoethanolamine + H+ + tetradecenoate (n-C14:1) | cytoplasm | 3.1.1.5 | Paeniclostridium_sordellii_UMC1__.RAST.CDS.2322 | -
LPLIPAL2E160: Lysophospholipase L2 (2-acylglycerophosphoethanolamine, n-C16:0) | 2-Acyl-sn-glycero-3-phosphoethanolamine (n-C16:0) + H2O -> sn-Glycero-3-phosphoethanolamine + H+ + Hexadecanoate (n-C16:0) | cytoplasm | 3.1.1.5 | Paeniclostridium_sordellii_UMC1__.RAST.CDS.2322 | -
LPLIPAL2E161: Lysophospholipase L2 (2-acylglycerophosphoethanolamine, n-C16:1) | 2-Acyl-sn-glycero-3-phosphoethanolamine (n-C16:1) + H2O -> sn-Glycero-3-phosphoethanolamine + H+ + Hexadecenoate (n-C16:1) | cytoplasm | 3.1.1.5 | Paeniclostridium_sordellii_UMC1__.RAST.CDS.2322 | -
LPLIPAL2E180: Lysophospholipase L2 (2-acylglycerophosphoethanolamine, n-C18:0) | 2-Acyl-sn-glycero-3-phosphoethanolamine (n-C18:0) + H2O -> sn-Glycero-3-phosphoethanolamine + H+ + octadecanoate (n-C18:0) | cytoplasm | 3.1.1.5 | Paeniclostridium_sordellii_UMC1__.RAST.CDS.2322 | -
LPLIPAL2E181: Lysophospholipase L2 (2-acylglycerophosphoethanolamine, n-C18:1) | 2-Acyl-sn-glycero-3-phosphoethanolamine (n-C18:1) + H2O -> sn-Glycero-3-phosphoethanolamine + H+ + octadecenoate (n-C18:1) | cytoplasm | 3.1.1.5 | Paeniclostridium_sordellii_UMC1__.RAST.CDS.2322 | -
LPLIPAL2G120: Lysophospholipase L2 (2-acylglycerophosphoglycerol, n-C12:0) | 2-Acyl-sn-glycero-3-phosphoglycerol (n-C12:0) + H2O -> laurate + Glycerophosphoglycerol + H+ | cytoplasm | 3.1.1.5 | Paeniclostridium_sordellii_UMC1__.RAST.CDS.2322 | -
LPLIPAL2G140: Lysophospholipase L2 (2-acylglycerophosphoglycerol, n-C14:0) | 2-Acyl-sn-glycero-3-phosphoglycerol (n-C14:0) + H2O -> Glycerophosphoglycerol + H+ + tetradecanoate (n-C14:0) | cytoplasm | 3.1.1.5 | Paeniclostridium_sordellii_UMC1__.RAST.CDS.2322 | -
LPLIPAL2G141: Lysophospholipase L2 (2-acylglycerophosphoglycerol, n-C14:1) | 2-Acyl-sn-glycero-3-phosphoglycerol (n-C14:1) + H2O -> Glycerophosphoglycerol + H+ + tetradecenoate (n-C14:1) | cytoplasm | 3.1.1.5 | Paeniclostridium_sordellii_UMC1__.RAST.CDS.2322 | -
LPLIPAL2G160: Lysophospholipase L2 (2-acylglycerophosphoglycerol, n-C16:0) | 2-Acyl-sn-glycero-3-phosphoglycerol (n-C16:0) + H2O -> Glycerophosphoglycerol + H+ + Hexadecanoate (n-C16:0) | cytoplasm | 3.1.1.5 | Paeniclostridium_sordellii_UMC1__.RAST.CDS.2322 | -
LPLIPAL2G161: Lysophospholipase L2 (2-acylglycerophosphoglycerol, n-C16:1) | 2-Acyl-sn-glycero-3-phosphoglycerol (n-C16:1) + H2O -> Glycerophosphoglycerol + H+ + Hexadecenoate (n-C16:1) | cytoplasm | 3.1.1.5 | Paeniclostridium_sordellii_UMC1__.RAST.CDS.2322 | -
LPLIPAL2G180: Lysophospholipase L2 (2-acylglycerophosphoglycerol, n-C18:0) | 2-Acyl-sn-glycero-3-phosphoglycerol (n-C18:0) + H2O -> Glycerophosphoglycerol + H+ + octadecanoate (n-C18:0) | cytoplasm | 3.1.1.5 | Paeniclostridium_sordellii_UMC1__.RAST.CDS.2322 | -
LPLIPAL2G181: Lysophospholipase L2 (2-acylglycerophosphoglycerol, n-C18:1) | 2-Acyl-sn-glycero-3-phosphoglycerol (n-C18:1) + H2O -> Glycerophosphoglycerol + H+ + octadecenoate (n-C18:1) | cytoplasm | 3.1.1.5 | Paeniclostridium_sordellii_UMC1__.RAST.CDS.2322 | -